IMP biosynthesis via salvage pathway in Solanum lycopersicum

Class: Purine metabolism. Proteins placed by automatic annotation (unreviewed entries).

Sub-pathway: IMP from AMP
Step 1 of 1: AMP deaminase (EC 3.5.4.6). Genes: LOC101254382 (A0A3Q7GA00), LOC101246464 (A0A3Q7HYM8)
  AMP + H2O + H(+) = IMP + NH4(+) [RHEA:14777]

Sub-pathway: IMP from hypoxanthine
Step 1 of 1: hypoxanthine phosphoribosyltransferase (EC 2.4.2.8). Genes: LOC101262298 (A0A494G8L6)
  IMP + diphosphate = hypoxanthine + 5-phospho-alpha-D-ribose 1-diphosphate [RHEA:17973]
